Organism: Alginatibacterium sediminis. Proteins placed by automatic annotation (unreviewed entries).

Sub-pathway: indole and pyruvate from L-tryptophan
Step 1 of 1: tryptophanase (EC 4.1.99.1). Genes: tnaA (DBZ36_02185, A0A420ELC7)
  L-tryptophan + H2O = indole + pyruvate + NH4(+) [RHEA:19553]

Pathway: L-tryptophan degradation via pyruvate pathway (amino-acid degradation) in Alginatibacterium sediminis.
